One subsystem of EMBL GEMs Chitinibacter tainanensis DSM 15459, a genome-scale metabolic model of Chitinibacter tainanensis DSM 15459: 5 reactions and 2 genes.
The model file names no subsystems; reactions are grouped by the subsystem or pathway that their identifiers have in BiGG, VMH, KEGG or MetaCyc, so a group may be only a fragment of its pathway.

- ATP + Deamino-NAD+ + L-Glutamine + H2O -> AMP + L-Glutamate + H+ + Nicotinamide adenine dinucleotide + Diphosphate in the cytosol. Nicotinate-mononucleotide adenylyltransferase (EC 6.3.5.1), encoded by WP_028449941.1.
- H2O + NMN -> Phosphate + N Ribosylnicotinamide C11H15N2O5 in the cytosol. Nicotinamide ribonucleotide phosphohydrolase (EC 3.1.3.5), encoded by WP_028450883.1.
- Phosphate + N Ribosylnicotinamide C11H15N2O5 <-> H+ + Nicotinamide + Alpha-D-Ribose 1-phosphate in the cytosol. Purine nucleoside phosphorylase (EC 2.4.2.1), no gene assigned.
- ATP + Nicotinate D-ribonucleoside -> ADP + H+ + Nicotinate D-ribonucleotide in the cytosol. Nicotinate D-ribonucleotide synthase (ATP) (EC 2.7.1.173), encoded by WP_028450883.1.
- H2O + Nicotinate D-ribonucleotide -> Phosphate + Nicotinate D-ribonucleoside in the cytosol. 5'-nucleotidase (EC 3.1.3.5), no gene assigned.

Subsystem: NAD Metabolism